L-isoleucine biosynthesis in Oceanobacillus profundus

Class: Amino-acid biosynthesis. Proteins placed by automatic annotation (unreviewed entries).

Sub-pathway: L-isoleucine from 2-oxobutanoate
Step 1 of 4: acetolactate synthase (EC 2.2.1.6). Genes: ilvB (D1B32_16080, A0A417YDB1), D1B32_16085 (A0A417YDD9)
  2 pyruvate + H(+) = (2S)-2-acetolactate + CO2 [RHEA:25249]
Step 2 of 4: ketol-acid reductoisomerase (NADP(+)) (EC 1.1.1.86); ketol-acid reductoisomerase [NAD(P)(+)] (EC 1.1.1.383). Genes: ilvC (D1B32_16090, A0A417YDC6)
  (2R)-2,3-dihydroxy-3-methylbutanoate + NADP(+) = (2S)-2-acetolactate + NADPH + H(+) [RHEA:22068]
  (2R,3R)-2,3-dihydroxy-3-methylpentanoate + NADP(+) = (S)-2-ethyl-2-hydroxy-3-oxobutanoate + NADPH + H(+) [RHEA:13493]
Step 3 of 4: dihydroxy-acid dehydratase (EC 4.2.1.9). Genes: ilvD (D1B32_16075, A0A417YDC1), ilvD (D1B32_04095, A0A417YM22)
  (2R,3R)-2,3-dihydroxy-3-methylpentanoate = (S)-3-methyl-2-oxopentanoate + H2O [RHEA:27694]
  (2R)-2,3-dihydroxy-3-methylbutanoate = 3-methyl-2-oxobutanoate + H2O [RHEA:24809]
Step 4 of 4: branched-chain-amino-acid transaminase (EC 2.6.1.42). Genes: D1B32_16055 (A0A417YDC0)
  L-isoleucine + 2-oxoglutarate = (S)-3-methyl-2-oxopentanoate + L-glutamate [RHEA:24801]
  L-valine + 2-oxoglutarate = 3-methyl-2-oxobutanoate + L-glutamate [RHEA:24813]
  L-leucine + 2-oxoglutarate = 4-methyl-2-oxopentanoate + L-glutamate [RHEA:18321]
